Organism: Paraburkholderia atlantica. Proteins placed by automatic annotation (unreviewed entries).

Member: 3-deoxy-8-phosphooctulonate synthase (EC 2.5.1.55). Genes: kdsA (HDG40_003363, D5W941)
  D-arabinose 5-phosphate + phosphoenolpyruvate + H2O = 3-deoxy-alpha-D-manno-2-octulosonate-8-phosphate + phosphate [RHEA:14053]
Member: 3-deoxy-manno-octulosonate cytidylyltransferase (EC 2.7.7.38). Genes: kdsB (HDG40_005884, A0A6I1QDJ3)
  3-deoxy-alpha-D-manno-oct-2-ulosonate + CTP = CMP-3-deoxy-beta-D-manno-octulosonate + diphosphate [RHEA:23448]

Pathway: lipopolysaccharide biosynthesis (bacterial outer membrane biogenesis) in Paraburkholderia atlantica.
